Pathway: Lysine biosynthesis - Citrobacter youngae
KEGG pathway cyo00300
Organism: Citrobacter youngae (Prokaryotes > Bacteria > Enterobacteria > Citrobacter)
Projected from a reference pathway through KEGG orthologs, so not all of it need apply to this organism.
Class: Metabolism > Amino acid metabolism

Lysine biosynthesis, succinyl-DAP pathway, aspartate => lysine (module M00016, complete in this genome):
(1) L-Aspartate => 4-Phospho-L-aspartate. ATP + L-Aspartate <=> ADP + 4-Phospho-L-aspartate (R00480, EC 2.7.2.4). Catalysed by aspartate kinase: CD187_10535, CD187_22455; bifunctional aspartokinase / homoserine dehydrogenase 1: CD187_20525; bifunctional aspartokinase / homoserine dehydrogenase 2: metL (CD187_22970).
(2) 4-Phospho-L-aspartate => L-Aspartate 4-semialdehyde. L-Aspartate 4-semialdehyde + Orthophosphate + NADP+ <=> 4-Phospho-L-aspartate + NADPH + H+ (R02291, EC 1.2.1.11). Catalysed by aspartate-semialdehyde dehydrogenase: asd (CD187_01435).
(3) L-Aspartate 4-semialdehyde => (2S,4S)-4-Hydroxy-2,3,4,5-tetrahydrodipicolinate. L-Aspartate 4-semialdehyde + Pyruvate <=> (2S,4S)-4-Hydroxy-2,3,4,5-tetrahydrodipicolinate + H2O (R10147, EC 4.3.3.7). Catalysed by 4-hydroxy-tetrahydrodipicolinate synthase: CD187_06930.
(4) (2S,4S)-4-Hydroxy-2,3,4,5-tetrahydrodipicolinate => 2,3,4,5-Tetrahydrodipicolinate. 2,3,4,5-Tetrahydrodipicolinate + NAD+ + H2O <=> (2S,4S)-4-Hydroxy-2,3,4,5-tetrahydrodipicolinate + NADH + H+ (R04198, EC 1.17.1.8). Catalysed by 4-hydroxy-tetrahydrodipicolinate reductase: CD187_20395. Alternatively: 2,3,4,5-Tetrahydrodipicolinate + NADP+ + H2O <=> (2S,4S)-4-Hydroxy-2,3,4,5-tetrahydrodipicolinate + NADPH + H+ (R04199, EC 1.17.1.8). Catalysed by 4-hydroxy-tetrahydrodipicolinate reductase: CD187_20395.
(5) 2,3,4,5-Tetrahydrodipicolinate => N-Succinyl-2-L-amino-6-oxoheptanedioate. Succinyl-CoA + 2,3,4,5-Tetrahydrodipicolinate + H2O <=> CoA + N-Succinyl-2-L-amino-6-oxoheptanedioate (R04365, EC 2.3.1.117). Catalysed by 2,3,4,5-tetrahydropyridine-2,6-dicarboxylate N-succinyltransferase: dapD (CD187_19655).
(6) N-Succinyl-2-L-amino-6-oxoheptanedioate <=> N-Succinyl-LL-2,6-diaminoheptanedioate. N-Succinyl-LL-2,6-diaminoheptanedioate + 2-Oxoglutarate <=> N-Succinyl-2-L-amino-6-oxoheptanedioate + L-Glutamate (R04475, EC 2.6.1.17). Catalysed by acetylornithine/N-succinyldiaminopimelate aminotransferase: CD187_01775.
(7) N-Succinyl-LL-2,6-diaminoheptanedioate => LL-2,6-Diaminoheptanedioate. N-Succinyl-LL-2,6-diaminoheptanedioate + H2O <=> Succinate + LL-2,6-Diaminoheptanedioate (R02734, EC 3.5.1.18). Catalysed by succinyl-diaminopimelate desuccinylase: CD187_06965.
(8) LL-2,6-Diaminoheptanedioate <=> meso-2,6-Diaminoheptanedioate (R02735, EC 5.1.1.7). Catalysed by diaminopimelate epimerase: CD187_23690.
(9) meso-2,6-Diaminoheptanedioate => L-Lysine. meso-2,6-Diaminoheptanedioate <=> L-Lysine + CO2 (R00451, EC 4.1.1.20). Catalysed by diaminopimelate decarboxylase: CD187_04645.

Further reactions:
* meso-2,6-Diaminoheptanedioate => UDP-N-acetylmuramoyl-L-alanyl-gamma-D-glutamyl-meso-2,6-diaminopimelate. ATP + UDP-N-acetylmuramoyl-L-alanyl-D-glutamate + meso-2,6-Diaminoheptanedioate <=> ADP + Orthophosphate + UDP-N-acetylmuramoyl-L-alanyl-gamma-D-glutamyl-meso-2,6-diaminopimelate (R02788, EC 6.3.2.13). Catalysed by UDP-N-acetylmuramoyl-L-alanyl-D-glutamate--2,6-diaminopimelate ligase: CD187_20100.
* UDP-N-acetylmuramoyl-L-alanyl-gamma-D-glutamyl-meso-2,6-diaminopimelate => UDP-N-acetylmuramoyl-L-alanyl-D-glutamyl-6-carboxy-L-lysyl-D-alanyl-D-alanine. ATP + UDP-N-acetylmuramoyl-L-alanyl-gamma-D-glutamyl-meso-2,6-diaminopimelate + D-Alanyl-D-alanine <=> ADP + Orthophosphate + UDP-N-acetylmuramoyl-L-alanyl-D-glutamyl-6-carboxy-L-lysyl-D-alanyl-D-alanine (R04617, EC 6.3.2.10). Catalysed by UDP-N-acetylmuramoyl-tripeptide--D-alanyl-D-alanine ligase: CD187_20095.
* L-Homoserine <=> L-Aspartate 4-semialdehyde. L-Homoserine + NAD+ <=> L-Aspartate 4-semialdehyde + NADH + H+ (R01773, EC 1.1.1.3). Catalysed by bifunctional aspartokinase / homoserine dehydrogenase 1: CD187_20525; bifunctional aspartokinase / homoserine dehydrogenase 2: metL.
* L-Homoserine <=> L-Aspartate 4-semialdehyde. L-Homoserine + NADP+ <=> L-Aspartate 4-semialdehyde + NADPH + H+ (R01775, EC 1.1.1.3). Catalysed by bifunctional aspartokinase / homoserine dehydrogenase 1: CD187_20525; bifunctional aspartokinase / homoserine dehydrogenase 2: metL.

Modules complete in this genome:
* Lysine biosynthesis, succinyl-DAP pathway, aspartate => lysine (M00016)
